MapMan bin: Protein homeostasis > ubiquitin-proteasome system > N-degron pathways > Pro/N-degron pathway
Species: Helianthus annuus
Database: MapMan bin assignment (PLAZA 5.0)
Identifier: 19.2.1.3
Parent bin: Protein homeostasis > ubiquitin-proteasome system > N-degron pathways
Child terms with annotated genes: Protein homeostasis > ubiquitin-proteasome system > N-degron pathways > Pro/N-degron pathway > GID ubiquitination complex (22)

Protein homeostasis > ubiquitin-proteasome system > N-degron pathways > Pro/N-degron pathway > GID ubiquitination complex (22):
- HanXRQChr01g0028831
- HanXRQChr02g0037161
- HanXRQChr02g0042801
- HanXRQChr03g0076071
- HanXRQChr04g0109631
- HanXRQChr04g0124041
- HanXRQChr07g0197461
- HanXRQChr09g0246601
- HanXRQChr09g0263021
- HanXRQChr09g0263961
- HanXRQChr10g0280271
- HanXRQChr10g0282271
- HanXRQChr11g0324051
- HanXRQChr13g0406901
- HanXRQChr13g0407291
- HanXRQChr13g0426621
- HanXRQChr13g0426631
- HanXRQChr15g0474501
- HanXRQChr15g0496791
- HanXRQChr17g0533181
- HanXRQChr17g0541441
- HanXRQChr17g0562411
